Pathway: Peptidoglycan biosynthesis - Sphingobacterium mizutaii
KEGG pathway smiz00550
Organism: Sphingobacterium mizutaii (Prokaryotes > Bacteria > Bacteroidota > Sphingobacterium)
The steps and any description are KEGG's general ones. This genome's genes are matched to them by orthology.
Only part of this genome's gene assignments is listed here.
Class: Metabolism > Glycan biosynthesis and metabolism

[Reactions]
- UDP-N-acetyl-alpha-D-glucosamine => UDP-N-acetyl-3-(1-carboxyvinyl)-D-glucosamine. Phosphoenolpyruvate + UDP-N-acetyl-alpha-D-glucosamine <=> UDP-N-acetyl-3-(1-carboxyvinyl)-D-glucosamine + Orthophosphate (R00660, EC 2.5.1.7). Catalysed by UDP-N-acetylglucosamine 1-carboxyvinyltransferase: murA (4412673_02998).
- UDP-N-acetyl-3-(1-carboxyvinyl)-D-glucosamine => UDP-N-acetylmuramate. UDP-N-acetylmuramate + NAD+ <=> UDP-N-acetyl-3-(1-carboxyvinyl)-D-glucosamine + NADH + H+ (R03191, EC 1.3.1.98). Catalysed by UDP-N-acetylmuramate dehydrogenase: murB (4412673_03027).
- UDP-N-acetylmuramate => UDP-N-acetylmuramoyl-L-alanine. ATP + UDP-N-acetylmuramate + L-Alanine <=> ADP + Orthophosphate + UDP-N-acetylmuramoyl-L-alanine (R03193, EC 6.3.2.8). Catalysed by UDP-N-acetylmuramate--alanine ligase: murC (4412673_03093).
- UDP-N-acetylmuramoyl-L-alanine => UDP-N-acetylmuramoyl-L-alanyl-D-glutamate. ATP + UDP-N-acetylmuramoyl-L-alanine + D-Glutamate <=> ADP + Orthophosphate + UDP-N-acetylmuramoyl-L-alanyl-D-glutamate (R02783, EC 6.3.2.9). Catalysed by UDP-N-acetylmuramoylalanine--D-glutamate ligase: murD (4412673_03096).
- UDP-N-acetylmuramoyl-L-alanyl-gamma-D-glutamyl-L-lysine + D-Alanyl-D-alanine => UDPMurNAc(oyl-L-Ala-D-gamma-Glu-L-Lys-D-Ala-D-Ala). ATP + UDP-N-acetylmuramoyl-L-alanyl-gamma-D-glutamyl-L-lysine + D-Alanyl-D-alanine <=> ADP + Orthophosphate + UDPMurNAc(oyl-L-Ala-D-gamma-Glu-L-Lys-D-Ala-D-Ala) (R04573, EC 6.3.2.10). Catalysed by Alr-MurF fusion protein: alr (4412673_02242); UDP-N-acetylmuramoyl-tripeptide--D-alanyl-D-alanine ligase: murF (4412673_00166).
- UDPMurNAc(oyl-L-Ala-D-gamma-Glu-L-Lys-D-Ala-D-Ala) + di-trans,poly-cis-Undecaprenyl phosphate => MurAc(oyl-L-Ala-D-gamma-Glu-L-Lys-D-Ala-D-Ala)-diphospho-undecaprenol. UDPMurNAc(oyl-L-Ala-D-gamma-Glu-L-Lys-D-Ala-D-Ala) + di-trans,poly-cis-Undecaprenyl phosphate <=> UMP + MurAc(oyl-L-Ala-D-gamma-Glu-L-Lys-D-Ala-D-Ala)-diphospho-undecaprenol (R05629, EC 2.7.8.13). Catalysed by phospho-N-acetylmuramoyl-pentapeptide-transferase: mraY (4412673_03097).
- MurAc(oyl-L-Ala-D-gamma-Glu-L-Lys-D-Ala-D-Ala)-diphospho-undecaprenol => Undecaprenyl-diphospho-N-acetylmuramoyl-(N-acetylglucosamine)-L-alanyl-gamma-D-glutamyl-L-lysyl-D-alanyl-D-alanine. MurAc(oyl-L-Ala-D-gamma-Glu-L-Lys-D-Ala-D-Ala)-diphospho-undecaprenol + UDP-N-acetyl-alpha-D-glucosamine <=> Undecaprenyl-diphospho-N-acetylmuramoyl-(N-acetylglucosamine)-L-alanyl-gamma-D-glutamyl-L-lysyl-D-alanyl-D-alanine + UDP (R05662, EC 2.4.1.227). Catalysed by UDP-N-acetylglucosamine--N-acetylmuramyl-(pentapeptide) pyrophosphoryl-undecaprenol N-acetylglucosamine transferase: murG (4412673_03094).
- UDP-N-acetylmuramoyl-L-alanyl-D-glutamate => UDP-N-acetylmuramoyl-L-alanyl-gamma-D-glutamyl-meso-2,6-diaminopimelate. ATP + UDP-N-acetylmuramoyl-L-alanyl-D-glutamate + meso-2,6-Diaminoheptanedioate <=> ADP + Orthophosphate + UDP-N-acetylmuramoyl-L-alanyl-gamma-D-glutamyl-meso-2,6-diaminopimelate (R02788, EC 6.3.2.13). Catalysed by UDP-N-acetylmuramoyl-L-alanyl-D-glutamate--2,6-diaminopimelate ligase: murE (4412673_03098).
- UDP-N-acetylmuramoyl-L-alanyl-gamma-D-glutamyl-meso-2,6-diaminopimelate + D-Alanyl-D-alanine => UDP-N-acetylmuramoyl-L-alanyl-D-glutamyl-6-carboxy-L-lysyl-D-alanyl-D-alanine. ATP + UDP-N-acetylmuramoyl-L-alanyl-gamma-D-glutamyl-meso-2,6-diaminopimelate + D-Alanyl-D-alanine <=> ADP + Orthophosphate + UDP-N-acetylmuramoyl-L-alanyl-D-glutamyl-6-carboxy-L-lysyl-D-alanyl-D-alanine (R04617, EC 6.3.2.10). Catalysed by Alr-MurF fusion protein: alr; UDP-N-acetylmuramoyl-tripeptide--D-alanyl-D-alanine ligase: murF.
- UDP-N-acetylmuramoyl-L-alanyl-D-glutamyl-6-carboxy-L-lysyl-D-alanyl-D-alanine + di-trans,poly-cis-Undecaprenyl phosphate => Undecaprenyl-diphospho-N-acetylmuramoyl-L-alanyl-D-glutamyl-meso-2,6-diaminopimeloyl-D-alanyl-D-alanine. UDP-N-acetylmuramoyl-L-alanyl-D-glutamyl-6-carboxy-L-lysyl-D-alanyl-D-alanine + di-trans,poly-cis-Undecaprenyl phosphate <=> UMP + Undecaprenyl-diphospho-N-acetylmuramoyl-L-alanyl-D-glutamyl-meso-2,6-diaminopimeloyl-D-alanyl-D-alanine (R05630, EC 2.7.8.13). Catalysed by phospho-N-acetylmuramoyl-pentapeptide-transferase: mraY.
- Undecaprenyl-diphospho-N-acetylmuramoyl-L-alanyl-D-glutamyl-meso-2,6-diaminopimeloyl-D-alanyl-D-alanine => Undecaprenyl-diphospho-N-acetylmuramoyl-(N-acetylglucosamine)-L-alanyl-D-glutamyl-meso-2,6-diaminopimeloyl-D-alanyl-D-alanine. Undecaprenyl-diphospho-N-acetylmuramoyl-L-alanyl-D-glutamyl-meso-2,6-diaminopimeloyl-D-alanyl-D-alanine + UDP-N-acetyl-alpha-D-glucosamine <=> Undecaprenyl-diphospho-N-acetylmuramoyl-(N-acetylglucosamine)-L-alanyl-D-glutamyl-meso-2,6-diaminopimeloyl-D-alanyl-D-alanine + UDP (R05032, EC 2.4.1.227). Catalysed by UDP-N-acetylglucosamine--N-acetylmuramyl-(pentapeptide) pyrophosphoryl-undecaprenol N-acetylglucosamine transferase: murG.
- UDP-N-acetyl-3-(1-carboxyvinyl)-D-glucosamine => UDP-N-acetylmuramate. UDP-N-acetylmuramate + NADP+ <=> UDP-N-acetyl-3-(1-carboxyvinyl)-D-glucosamine + NADPH + H+ (R03192, EC 1.3.1.98). Catalysed by UDP-N-acetylmuramate dehydrogenase: murB.
- D-Alanine <=> D-Alanyl-D-alanine. ATP + 2 D-Alanine <=> ADP + Orthophosphate + D-Alanyl-D-alanine (R01150, EC 6.3.2.4). Catalysed by D-alanine-D-alanine ligase: ddl (4412673_03058).
- trans,trans-Farnesyl diphosphate => di-trans,poly-cis-Undecaprenyl diphosphate. trans,trans-Farnesyl diphosphate + 8 Isopentenyl diphosphate <=> di-trans,poly-cis-Undecaprenyl diphosphate + 8 Diphosphate (R06447, EC 2.5.1.31). Catalysed by undecaprenyl diphosphate synthase: uppS (4412673_03012).
- di-trans,poly-cis-Undecaprenyl diphosphate => di-trans,poly-cis-Undecaprenyl phosphate. di-trans,poly-cis-Undecaprenyl diphosphate + H2O <=> di-trans,poly-cis-Undecaprenyl phosphate + Orthophosphate (R05627, EC 3.6.1.27). Catalysed by undecaprenyl-diphosphatase: uppP (4412673_02087).

[Other genes on the map]
- penA (4412673_03099): Penicillin-binding protein 2 [K03587; EC 3.4.16.4]
- ftsW (4412673_03095): peptidoglycan glycosyltransferase [K03588; EC 2.4.99.28]
- pbpD_1 (4412673_00527): Penicillin-binding protein 4 precursor [K03814; EC 2.4.99.28]
- mrcA_1 (4412673_00793): Penicillin-binding protein 1A [K05366; EC 2.4.99.28, 3.4.16.4]
- mrcA_2 (4412673_02764): Penicillin-binding protein 1A [K05366; EC 2.4.99.28, 3.4.16.4]
- pbpA (4412673_00238): Penicillin-binding protein A [K05515; EC 3.4.16.4]
- ftsI (4412673_02981): Peptidoglycan synthase FtsI precursor [K05515; EC 3.4.16.4]
- mrdB (4412673_02982): peptidoglycan glycosyltransferase [K05837; EC 2.4.99.28]
- dac (4412673_00479): D-alanyl-D-alanine carboxypeptidase precursor [K07259; EC 3.4.16.4, 3.4.21.-]
- dacB (4412673_02207): D-alanyl-D-alanine carboxypeptidase dacB precursor [K07259; EC 3.4.16.4, 3.4.21.-]
- estB (4412673_00155): Esterase estB [K21469; EC 3.4.16.4]
